EMBL GEMs Paenibacillus wynnii DSM 18334: Alanine and Aspartate Metabolism
Organism: Paenibacillus wynnii DSM 18334
5 reactions and 9 genes.
The model file names no subsystems; reactions are grouped by the subsystem or pathway that their identifiers have in BiGG, VMH, KEGG or MetaCyc, so a group may be only a fragment of its pathway.

1. Alanine racemase, EC 5.1.1.1
   L-Alanine <=> D-Alanine  (cytosol)
   Genes: WP_036649663.1

2. L-alanine transaminase, EC 2.6.1.2
   2-Oxoglutarate + L-Alanine <=> L-Glutamate + Pyruvate  (cytosol)
   Genes: WP_036648652.1 or WP_036649494.1 or WP_052088522.1

3. Aspartate transaminase, EC 2.6.1.1
   2-Oxoglutarate + L-Aspartate <=> L-Glutamate + Oxaloacetate  (cytosol)
   Genes: WP_036647354.1 or WP_036649760.1 or WP_052088522.1

4. Asparagine synthase (glutamine-hydrolysing), EC 6.3.5.4
   L-Aspartate + ATP + L-Glutamine + H2O => AMP + L-Asparagine + L-Glutamate + H+ + Diphosphate  (cytosol)
   Genes: WP_036650162.1 or WP_036658446.1

5. L-aspartase, EC 4.3.1.1
   L-Aspartate => Fumarate + Ammonium  (cytosol)
   Genes: WP_036655450.1